Starch and sucrose metabolism - Sinocyclocheilus anshuiensis
KEGG pathway sanh00500
Organism: Sinocyclocheilus anshuiensis (Eukaryotes > Animals > Fishes > Cypriniformes)
The steps and any description are KEGG's general ones. This genome's genes are matched to them by orthology.
Class: Metabolism > Carbohydrate metabolism

[Glycogen biosynthesis, glucose-1P => glycogen/starch (module M00854, complete in this genome)]
1) D-Glucose 1-phosphate => UDP-glucose. UTP + D-Glucose 1-phosphate <=> Diphosphate + UDP-glucose (R00289, EC 2.7.7.9). Catalysed by UTP--glucose-1-phosphate uridylyltransferase: 107654902, 107670838, 107675682, 107684267.
2) UDP-glucose => Amylose. UDP-glucose + Amylose <=> UDP + Amylose (R00292, EC 2.4.1.11). Catalysed by glycogen synthase: 107653402, 107659841, 107690304, 107694689; glycogenin: 107680244, 107683486, 107687507, 107688484, 107691603.
3) From the substrate of step 1: D-Glucose 1-phosphate => ADP-glucose. Reaction R00948. No gene is listed for this step.
4) ADP-glucose => Amylose. Reaction R02421. No gene is listed for this step.
5) Amylose <=> Starch (R02110, EC 2.4.1.18). Catalysed by 1,4-alpha-glucan branching enzyme: 107685012, gbe1b (107699182), 107699207.

[Glycogen degradation, glycogen => glucose-6P (module M00855, complete in this genome)]
1) Starch => D-Glucose 1-phosphate. Starch + Orthophosphate <=> Amylose + D-Glucose 1-phosphate (R02111, EC 2.4.1.1). Catalysed by glycogen phosphorylase: pygb (107663289), 107671137, 107683467, 107684721, 107691963, 107693760, 107701539; glycogen debranching enzyme: agla (107693749), 107697901.
2) D-Glucose 1-phosphate <=> D-Glucose 6-phosphate (R08639, EC 5.4.2.2). Catalysed by phosphoglucomutase: 107671769, 107681703, 107692428, 107704513.

[Further reactions]
* D-Glucose => D-Glucose 6-phosphate. ATP + D-Glucose <=> ADP + D-Glucose 6-phosphate (R00299, EC 2.7.1.1, 2.7.1.2). Catalysed by hexokinase: 107654226, hk1 (107666459), hk2 (107668748), 107676583, 107676584; glucokinase: 107657322, 107703174.
* D-Glucose 6-phosphate => D-Glucose. D-Glucose 6-phosphate + H2O <=> D-Glucose + Orthophosphate (R00303, EC 3.1.3.9). Catalysed by glucose-6-phosphatase: 107653953, 107654044, 107658515, g6pc3 (107693680), g6pc1a.1 (107695523), g6pc1a.2 (107695525).
* alpha,alpha-Trehalose => D-Glucose. alpha,alpha-Trehalose + H2O <=> 2 D-Glucose (R00010, EC 3.2.1.28). Catalysed by alpha,alpha-trehalase: treh (107691851).
* D-Glucose 6-phosphate <=> D-Fructose 6-phosphate (R00771, EC 5.3.1.9). Catalysed by glucose-6-phosphate isomerase: gpib (107659049), 107679975, 107695913.
* D-Glucose 1-phosphate => alpha-D-Glucose 1,6-bisphosphate. 3-Phospho-D-glyceroyl phosphate + D-Glucose 1-phosphate <=> 3-Phospho-D-glycerate + alpha-D-Glucose 1,6-bisphosphate (R01660, EC 2.7.1.106). Catalysed by glucose-1,6-bisphosphate synthase: 107677044, 107684026.
* Cellobiose => D-Glucose. Cellobiose + H2O <=> 2 D-Glucose (R00306, EC 3.2.1.21). Catalysed by beta-glucosidase: gba3 (107691844).
* Cellodextrin => Cellobiose + D-Glucose. Cellodextrin + (n-2) H2O <=> (n-2) D-Glucose + Cellobiose (R02887, EC 3.2.1.21). Catalysed by beta-glucosidase: gba3.
* Starch => D-Glucose. Starch + H2O <=> D-Glucose + Starch (R01790, EC 3.2.1.3). Catalysed by maltase-glucoamylase: 107660689, 107687769.
* Starch <=> Dextrin + Maltose (R02112, EC 3.2.1.1). Catalysed by alpha-amylase: 107664453, 107668545, amy2a (107700520).
* Maltose => D-Glucose. Maltose + H2O <=> 2 D-Glucose (R00028, EC 3.2.1.20). Catalysed by maltase-glucoamylase: 107660689, 107687769; lysosomal alpha-glucosidase: gaa (107689991), gaa2 (107692649), 107702495; neutral alpha-glucosidase C: ganc (107664459).
* Dextrin => D-Glucose. Dextrin + H2O <=> D-Glucose + Dextrin (R01791, EC 3.2.1.3). Catalysed by maltase-glucoamylase: 107660689, 107687769.
* Maltodextrin => Maltose. Maltodextrin + H2O <=> Maltose (R11262, EC 3.2.1.1). Catalysed by alpha-amylase: 107664453, 107668545, amy2a.
* UDP-glucose => D-Glucose 1-phosphate. UDP-glucose + H2O <=> UMP + D-Glucose 1-phosphate (R00287, EC 3.6.1.9). Catalysed by ectonucleotide pyrophosphatase/phosphodiesterase family member 1/3: enpp1 (107659876), 107685780, 107701883.
* Sucrose => D-Glucose + D-Fructose. Sucrose + H2O <=> D-Fructose + D-Glucose (R00801, EC 3.2.1.20). Catalysed by maltase-glucoamylase: 107660689, 107687769; lysosomal alpha-glucosidase: gaa, gaa2, 107702495; neutral alpha-glucosidase C: ganc.
* D-Fructose => D-Fructose 6-phosphate. ATP + D-Fructose <=> ADP + D-Fructose 6-phosphate (R00760, EC 2.7.1.1). Catalysed by hexokinase: 107654226, hk1, hk2, 107676583, 107676584.
* beta-D-Glucoside => D-Glucose. beta-D-Glucoside + H2O <=> D-Glucose + ROH (R03527, EC 3.2.1.21). Catalysed by beta-glucosidase: gba3.

[Other genes on the map]
* pgm2 (107656354): phosphoglucomutase-2 [K15779; EC 5.4.2.2, 5.4.2.7]
* 107702355: phosphoglucomutase-2-like [K15779; EC 5.4.2.2, 5.4.2.7]

[Modules complete in this genome]
* Glycogen degradation, glycogen => glucose-6P (M00855)
* Glycogen biosynthesis, glucose-1P => glycogen/starch (M00854)
